Pathway: Protein processing in endoplasmic reticulum - Leeuwenhoekiella palythoae
KEGG pathway lpal04141
Organism: Leeuwenhoekiella palythoae (Prokaryotes > Bacteria > Bacteroidota > Leeuwenhoekiella)
Projected from a reference pathway through KEGG orthologs, so not all of it need apply to this organism.
Only part of this genome's gene assignments is listed here.
Class: Genetic Information Processing > Folding, sorting and degradation

The endoplasmic reticulum (ER) is a subcellular organelle where proteins are folded with the help of lumenal chaperones. Newly synthesized peptides enter the ER via the sec61 pore and are glycosylated. Correctly folded proteins are packaged into transport vesicles that shuttle them to the Golgi complex. Misfolded proteins are retained within the ER lumen in complex with molecular chaperones. Proteins that are terminally misfolded bind to BiP and are directed toward degradation through the proteasome in a process called ER-associated degradation (ERAD). Accumulation of misfolded proteins in the ER causes ER stress and activates a signaling pathway called the unfolded protein response (UPR). In certain severe situations, however, the protective mechanisms activated by the UPR are not sufficient to restore normal ER function and cells die by apoptosis.

Genes:
htpG (LDL79_03015): molecular chaperone HtpG [K04079]
LDL79_00825: Hsp20/alpha crystallin family protein [K13993]
